L-lysine degradation via saccharopine pathway in Mesorhizobium erdmanii

Class: Amino-acid degradation. Proteins placed by automatic annotation (unreviewed entries).

Sub-pathway: glutaryl-CoA from L-lysine
Step 6 of 6: dihydrolipoyllysine-residue succinyltransferase (EC 2.3.1.61). Genes: odhB (EB233_05130, A0A6M7UFS7)
  N(6)-[(R)-dihydrolipoyl]-L-lysyl-[protein] + succinyl-CoA = N(6)-[(R)-S(8)-succinyldihydrolipoyl]-L-lysyl-[protein] + CoA [RHEA:15213]
